Organism: Natronoflexus pectinivorans. Proteins placed by automatic annotation (unreviewed entries).

Member: phosphatidylglycerol--prolipoprotein diacylglyceryl transferase (EC 2.5.1.145). Genes: lgt (EV194_103132, A0A4R2GK55)
  L-cysteinyl-[prolipoprotein] + a 1,2-diacyl-sn-glycero-3-phospho-(1'-sn-glycerol) = an S-1,2-diacyl-sn-glyceryl-L-cysteinyl-[prolipoprotein] + sn-glycerol 1-phosphate + H(+) [RHEA:56712]

Pathway: lipoprotein biosynthesis (diacylglyceryl transfer) (protein modification) in Natronoflexus pectinivorans.
